Reactions with no subsystem in Flavobacterium frigoris DSM 15719
Subsystem of EMBL GEMs Flavobacterium frigoris DSM 15719, a genome-scale metabolic model of Flavobacterium frigoris DSM 15719. It holds 18 reactions and 14 genes.

1. L-alanine dehydrogenase, EC 1.4.1.1
   H+ + NADH + Ammonium + Pyruvate => L-Alanine + H2O + NAD+  (cytosol)
   Genes: WP_074723604.1

2. Biomass reaction
   0.000215957 10-Formyltetrahydrofolate + 0.497466 L-Alanine + 0.000215957 S-Adenosyl-L-methionine + 0.286451 L-Arginine + 0.233442 L-Asparagine + 0.233442 L-Aspartate + 52.4155 ATP + 0.00504062 Calcium + 0.00504062 Chloride + 0.000557809 CoA + 9.68419e-05 Co2+ + 0.129292 CTP + 0.000686609 Cu2+ + 0.0886878 L-Cysteine + 0.0253397 DATP + 0.0261638 DCTP + 0.0261638 DGTP + 0.0253397 DTTP + 0.000215957 FAD + 0.00650293 Fe2+ + 0.00756142 Fe3+ + 0.254849 L-Glutamine + 0.254849 L-Glutamate + 0.59329 Glycine + 0.208303 GTP + 47.0666 H2O + 0.0917461 L-Histidine + 0.281354 L-Isoleucine + 0.189029 Potassium + 0.436303 L-Leucine + 0.332324 L-Lysine + 0.148832 L-Methionine + 0.00840103 Magnesium + 0.000215957 5,10-Methylenetetrahydrofolate + 0.000669178 Mn2+ + 9.68419e-05 Menaquinol 8 + 0.00177318 NAD+ + 0.000432883 NADP+ + 0.179414 L-Phenylalanine + 0.214074 L-Proline + 0.000215957 Pyridoxal 5'-phosphate + 0.000215957 Riboflavin + 0.208977 L-Serine + 0.004201 Sulfate + 0.000215957 5,6,7,8-Tetrahydrofolate + 0.000215957 Thiamine diphosphate + 0.245675 L-Threonine + 0.0550478 L-Tryptophan + 0.133541 L-Tyrosine + 0.0968419 Undecaprenyl-diphospho-N-acetylmuramoyl-(N-acetylglucosamine)-L-ala-D-glu-meso-2,6-diaminopimeloyl-D-ala-D-ala + 0.139553 UTP + 0.409798 L-Valine + 0.000330231 Zinc => 52.2462 ADP + 52.2462 H+ + 52.242 Phosphate + 0.749462 Diphosphate  (cytosol)

3. Arsenate reductase (thioredoxin), EC 1.20.4.4
   Arsenate + Reduced thioredoxin => Arsenite + H2O + Oxidized thioredoxin  (cytosol)
   Genes: WP_074724127.1

4. 4 carboxymuconolactone decarboxylase, EC 4.1.1.44
   4-Carboxymuconolactone => CO2 + H+ + 5-Oxo-4,5-dihydrofuran-2-acetate  (cytosol)
   Genes: WP_074724500.1

5. CYSS2, EC 2.5.1.47
   O-Acetyl-L-serine + Thiosulfate => Acetate + S-Sulfo-L-cysteine  (cytosol)
   Genes: WP_074723139.1

6. SCYSSL
   2 Reduced glutathione + S-Sulfo-L-cysteine <=> L-Cysteine + Oxidized glutathione + H+ + Sulfite  (cytosol)

7. Cysteine transaminase irreversible, EC 2.6.1.3
   L-Glutamate + Mercaptopyruvate => 2-Oxoglutarate + L-Cysteine  (cytosol)
   Genes: WP_074723012.1

8. Cystathionine b synthase
   L-Homocysteine + L-Serine => H2O + L Cystathionine  (cytosol)

9. Cystathionine g lyase
   H2O + L Cystathionine => 2-Oxobutanoate + L-Cysteine + Ammonium  (cytosol)
   Genes: WP_074720581.1

10. 3 hydroxyacyl CoA dehydratase  3 hydroxydodecanoyl CoA
   (S)-3-Hydroxydodecanoyl-CoA <=> H2O + Trans Dodec 2 enoyl CoA  (cytosol)
   Genes: WP_074720752.1

11. 3 hydroxyacyl CoA dehydrogenase  acetoacetyl CoA
   Acetoacetyl-CoA + H+ + NADH <=> NAD+ + S 3 Hydroxybutyryl CoA  (cytosol)
   Genes: WP_074723049.1 or WP_074723673.1

12. 3 hydroxyacyl CoA dehydratase  3 hydroxybutanoyl CoA
   S 3 Hydroxybutyryl CoA <=> Crotonoyl-CoA + H2O  (cytosol)
   Genes: WP_074720752.1

13. Hydroxymethylglutaryl CoA synthase (ir), EC 2.3.3.10
   Acetoacetyl-CoA + Acetyl-CoA + H2O => CoA + H+ + Hydroxymethylglutaryl CoA  (cytosol)

14. Hydroxymethylglutaryl CoA reductase (ir), EC 1.1.1.34
   2 H+ + 2 NADPH + Hydroxymethylglutaryl CoA => CoA + 2 NADP+ + R Mevalonate  (cytosol)
   Genes: WP_074720904.1

15. IMP cyclohydrolase, EC 3.5.4.10
   5-Formamido-1-(5-phospho-D-ribosyl)imidazole-4-carboxamide => H2O + IMP  (cytosol)
   Genes: WP_074720942.1

16. Acetohydroxy acid isomeroreductase, EC 1.1.1.86
   (S)-2-Acetolactate + H+ + NADPH => (R)-2,3-Dihydroxy-3-methylbutanoate + NADP+  (cytosol)
   Genes: WP_074723316.1

17. Phosphoglycerate kinase
   3-Phospho-D-glyceroyl phosphate + ADP <=> 3-Phospho-D-glycerate + ATP  (cytosol)
   Genes: WP_074721111.1

18. Phosphoglycerate mutase, EC 5.4.2.12
   3-Phospho-D-glycerate <=> D-Glycerate 2-phosphate  (cytosol)
   Genes: WP_074721600.1